Protein neddylation in Microstroma glucosiphilum

Class: Protein modification. Proteins placed by automatic annotation (unreviewed entries).

Other members. Genes: BCV69DRAFT_252105 (A0A316U2K8)
